Biotin biosynthesis in Oryza rufipogon

Class: Cofactor biosynthesis. Proteins placed by automatic annotation (unreviewed entries).

Sub-pathway: biotin from 7,8-diaminononanoate
Step 1 of 2: dethiobiotin synthase (EC 6.3.3.3); adenosylmethionine--8-amino-7-oxononanoate transaminase (EC 2.6.1.62). Genes: ORUFI08G08600 (A0A0E0QG83)
  (7R,8S)-7,8-diammoniononanoate + CO2 + ATP = (4R,5S)-dethiobiotin + ADP + phosphate + 3 H(+) [RHEA:15805]
  (8S)-8-amino-7-oxononanoate + S-adenosyl-L-methionine = S-adenosyl-4-methylsulfanyl-2-oxobutanoate + (7R,8S)-7,8-diammoniononanoate [RHEA:16861]

Not placed at a step:
Other members. Genes: ORUFI08G24580 (A0A0E0QLV0)
